Organism: Colletotrichum gloeosporioides. Proteins placed by automatic annotation (unreviewed entries).

Sub-pathway: CO(2) and NH(3) from urea (urease route)
Step 1 of 1: urease (EC 3.5.1.5). Genes: GCG54_00002069 (A0A8H4CK63)
  urea + 2 H2O + H(+) = hydrogencarbonate + 2 NH4(+) [RHEA:20557]

Pathway: urea degradation (nitrogen metabolism) in Colletotrichum gloeosporioides.
